Organism: Haliangium ochraceum DSM 14365. Proteins placed by automatic annotation (unreviewed entries).

Sub-pathway: L-leucine from 3-methyl-2-oxobutanoate
Step 4 of 4: branched-chain-amino-acid transaminase (EC 2.6.1.42). Genes: ilvE (Hoch_3033, D0LR31)
  L-leucine + 2-oxoglutarate = 4-methyl-2-oxopentanoate + L-glutamate [RHEA:18321]
  L-isoleucine + 2-oxoglutarate = (S)-3-methyl-2-oxopentanoate + L-glutamate [RHEA:24801]
  L-valine + 2-oxoglutarate = 3-methyl-2-oxobutanoate + L-glutamate [RHEA:24813]
Step 4 of 4: branched-chain-amino-acid transaminase (EC 2.6.1.42). Genes: Hoch_6535 (D0LRL2)
  L-leucine + 2-oxoglutarate = 4-methyl-2-oxopentanoate + L-glutamate [RHEA:18321]
  L-valine + 2-oxoglutarate = 3-methyl-2-oxobutanoate + L-glutamate [RHEA:24813]
  L-isoleucine + 2-oxoglutarate = (S)-3-methyl-2-oxopentanoate + L-glutamate [RHEA:24801]
Step 4 of 4: branched-chain-amino-acid transaminase (EC 2.6.1.42). Genes: ilvE (Hoch_6151, D0LLD0)
  L-isoleucine + 2-oxoglutarate = (S)-3-methyl-2-oxopentanoate + L-glutamate [RHEA:24801]
  L-valine + 2-oxoglutarate = 3-methyl-2-oxobutanoate + L-glutamate [RHEA:24813]
  L-leucine + 2-oxoglutarate = 4-methyl-2-oxopentanoate + L-glutamate [RHEA:18321]

Pathway: L-leucine biosynthesis (amino-acid biosynthesis) in Haliangium ochraceum DSM 14365.
